Organism: Anthoceros agrestis
Source: MapMan bin assignment (PLAZA 5.0)

MRNA polyadenylation (20):
AagrBONN_evm.TU.Sc2ySwM_228.143, AagrBONN_evm.TU.Sc2ySwM_362.2211, AagrBONN_evm.TU.Sc2ySwM_362.1261, AagrBONN_evm.TU.Sc2ySwM_344.3939, AagrBONN_evm.TU.Sc2ySwM_362.299, AagrBONN_evm.TU.Sc2ySwM_369.461, AagrBONN_evm.TU.Sc2ySwM_228.4366, AagrBONN_evm.TU.Sc2ySwM_344.449, AagrBONN_evm.TU.Sc2ySwM_228.2119, AagrBONN_evm.TU.Sc2ySwM_228.3689, AagrBONN_evm.TU.Sc2ySwM_117.1929, AagrBONN_evm.TU.Sc2ySwM_362.1691, AagrBONN_evm.TU.Sc2ySwM_228.5774, AagrBONN_evm.TU.Sc2ySwM_228.3569, AagrBONN_evm.TU.Sc2ySwM_117.619, AagrBONN_evm.TU.Sc2ySwM_344.1040, AagrBONN_evm.TU.Sc2ySwM_362.1264, AagrBONN_evm.TU.Sc2ySwM_228.4357, AagrBONN_evm.TU.Sc2ySwM_344.2179, AagrBONN_evm.TU.Sc2ySwM_117.3689

SnRNA maturation (6):
AagrBONN_evm.TU.Sc2ySwM_228.5373, AagrBONN_evm.TU.Sc2ySwM_228.5774, AagrBONN_evm.TU.Sc2ySwM_228.965, AagrBONN_evm.TU.Sc2ySwM_344.1123, AagrBONN_evm.TU.Sc2ySwM_344.449, AagrBONN_evm.TU.Sc2ySwM_368.2374

MapMan bin: RNA processing > RNA 3'-end processing
Identifier: 16.3
Parent bin: RNA processing
Child terms with annotated genes: RNA processing > RNA 3'-end processing > mRNA polyadenylation (20); RNA processing > RNA 3'-end processing > snRNA maturation (6)
